A KEGG organism pathway
Organism: Pelotomaculum thermopropionicum (Prokaryotes > Bacteria > Clostridia > Pelotomaculum)
The steps and any description are KEGG's general ones. This genome's genes are matched to them by orthology.

Reaction sequence 1:
Step 1: UMP <=> UDP. ATP + UMP <=> ADP + UDP (R00158, EC 2.7.4.22). Catalysed by uridylate kinase: PyrH (PTH_1254).
Step 2: UDP <=> UTP. ATP + UDP <=> ADP + UTP (R00156, EC 2.7.4.6). Catalysed by nucleoside-diphosphate kinase: Ndk (PTH_0199).
Step 3: UTP => CTP. ATP + UTP + Ammonia <=> ADP + Orthophosphate + CTP (R00571, EC 6.3.4.2). Catalysed by CTP synthase: PyrG (PTH_2843). Alternatively: ATP + UTP + L-Glutamine + H2O <=> ADP + Orthophosphate + CTP + L-Glutamate (R00573, EC 6.3.4.2). Catalysed by CTP synthase: PyrG.
Step 4: CTP <=> CDP. ATP + CDP <=> ADP + CTP (R00570, EC 2.7.4.6). Catalysed by nucleoside-diphosphate kinase: Ndk.

Reaction sequence 2:
Step 1: L-Glutamine => Carbamoyl phosphate. 2 ATP + L-Glutamine + HCO3- + H2O <=> 2 ADP + Orthophosphate + L-Glutamate + Carbamoyl phosphate (R00575, EC 6.3.5.5). Catalysed by carbamoyl-phosphate synthase large subunit: CarB (PTH_0505), CarB (PTH_1809); carbamoyl-phosphate synthase small subunit: CarA (PTH_1810).
Step 2: Carbamoyl phosphate => N-Carbamoyl-L-aspartate. Carbamoyl phosphate + L-Aspartate <=> Orthophosphate + N-Carbamoyl-L-aspartate (R01397, EC 2.1.3.2). Catalysed by aspartate carbamoyltransferase catalytic subunit: PyrB (PTH_1812).
Step 3: N-Carbamoyl-L-aspartate <=> (S)-Dihydroorotate. (S)-Dihydroorotate + H2O <=> N-Carbamoyl-L-aspartate (R01993, EC 3.5.2.3). Catalysed by dihydroorotase: PyrC (PTH_1811).
Step 4: (S)-Dihydroorotate <=> Orotate. (S)-Dihydroorotate + NAD+ <=> Orotate + H+ + NADH (R01869, EC 1.3.1.14). Catalysed by dihydroorotate dehydrogenase electron transfer subunit: UbiB (PTH_1807); dihydroorotate dehydrogenase (NAD+) catalytic subunit: PyrD (PTH_1806).
Step 5: Orotate + 5-Phospho-alpha-D-ribose 1-diphosphate <=> Orotidine 5'-phosphate. Orotidine 5'-phosphate + Diphosphate <=> Orotate + 5-Phospho-alpha-D-ribose 1-diphosphate (R01870, EC 2.4.2.10). Catalysed by orotate phosphoribosyltransferase: PyrE (PTH_1804).
Step 6: Orotidine 5'-phosphate => UMP. Orotidine 5'-phosphate <=> UMP + CO2 (R00965, EC 4.1.1.23). Catalysed by orotidine-5'-phosphate decarboxylase: PyrF (PTH_1805).

Reaction sequence 3:
Step 1: UDP => dUDP. dUDP + Thioredoxin disulfide + H2O <=> Thioredoxin + UDP (R02018, EC 1.17.4.1). Catalysed by ribonucleoside-diphosphate reductase alpha chain: NrdA (PTH_1591).
Step 2: dUDP <=> dUTP. ATP + dUDP <=> ADP + dUTP (R02331, EC 2.7.4.6). Catalysed by nucleoside-diphosphate kinase: Ndk.
Step 3: dUTP => dUMP. dUTP + H2O <=> dUMP + Diphosphate (R02100, EC 3.6.1.23). Catalysed by dUTP diphosphatase: Dut (PTH_1279), Dut (PTH_2153).
Step 4: dUMP => dTMP. 5,10-Methylenetetrahydrofolate + dUMP + NADPH + H+ <=> Tetrahydrofolate + dTMP + NADP+ (R06613, EC 2.1.1.148). Catalysed by thymidylate synthase (FAD): THY1 (PTH_0298), THY1 (PTH_2150).
Step 5: dTMP => dTDP. ATP + dTMP <=> ADP + dTDP (R02094, EC 2.7.4.9). Catalysed by dTMP kinase: Tmk (PTH_0062).
Step 6: dTDP <=> dTTP. ATP + dTDP <=> ADP + dTTP (R02093, EC 2.7.4.6). Catalysed by nucleoside-diphosphate kinase: Ndk.

Reaction sequence 4:
Step 1: ADP => dADP. dADP + Thioredoxin disulfide + H2O <=> Thioredoxin + ADP (R02017, EC 1.17.4.1). Catalysed by ribonucleoside-diphosphate reductase alpha chain: NrdA.
Step 2: dADP => dATP. ATP + dADP <=> ADP + dATP (R01137, EC 2.7.4.6). Catalysed by nucleoside-diphosphate kinase: Ndk.
Step 3: New starting compound: GDP => dGDP. dGDP + Thioredoxin disulfide + H2O <=> GDP + Thioredoxin (R02019, EC 1.17.4.1). Catalysed by ribonucleoside-diphosphate reductase alpha chain: NrdA.
Step 4: dGDP => dGTP. ATP + dGDP <=> ADP + dGTP (R01857, EC 2.7.4.6). Catalysed by nucleoside-diphosphate kinase: Ndk.
Step 5: New starting compound: CDP => dCDP. dCDP + Thioredoxin disulfide + H2O <=> Thioredoxin + CDP (R02024, EC 1.17.4.1). Catalysed by ribonucleoside-diphosphate reductase alpha chain: NrdA.
Step 6: dCDP <=> dCTP. ATP + dCDP <=> ADP + dCTP (R02326, EC 2.7.4.6). Catalysed by nucleoside-diphosphate kinase: Ndk.
Step 7: New starting compound: UDP => dUDP. Reaction R02018 (NrdA), as in step 1 of reaction sequence 3.
Step 8: dUDP <=> dUTP. Reaction R02331 (Ndk), as in step 2 of reaction sequence 3.

Further reactions:
* Uracil => UMP. UMP + Diphosphate <=> Uracil + 5-Phospho-alpha-D-ribose 1-diphosphate (R00966, EC 2.4.2.9). Catalysed by pyrimidine operon attenuation protein / uracil phosphoribosyltransferase: PyrR (PTH_1813).
* UMP => Uridine. UMP + H2O <=> Uridine + Orthophosphate (R00963, EC 3.1.3.5). Catalysed by 5'-nucleotidase: UshA (PTH_2332); 5'/3'-nucleotidase: SurE (PTH_1397).
* Uridine <=> Uracil. Uridine + Orthophosphate <=> Uracil + alpha-D-Ribose 1-phosphate (R01876, EC 2.4.2.2). Catalysed by pyrimidine-nucleoside phosphorylase: DeoA (PTH_1212).
* dUMP => dUDP. ATP + dUMP <=> ADP + dUDP (R02098, EC 2.7.4.9). Catalysed by dTMP kinase: Tmk.
* dUMP => Deoxyuridine. dUMP + H2O <=> Deoxyuridine + Orthophosphate (R02102, EC 3.1.3.5). Catalysed by 5'-nucleotidase: UshA; 5'/3'-nucleotidase: SurE.
* Deoxyuridine <=> Uracil. Deoxyuridine + Orthophosphate <=> Uracil + 2-Deoxy-D-ribose 1-phosphate (R02484, EC 2.4.2.2). Catalysed by pyrimidine-nucleoside phosphorylase: DeoA.
* dTMP => Thymidine. dTMP + H2O <=> Thymidine + Orthophosphate (R01569, EC 3.1.3.5). Catalysed by 5'-nucleotidase: UshA; 5'/3'-nucleotidase: SurE.
* Thymidine <=> Thymine + 2-Deoxy-D-ribose 1-phosphate. Thymidine + Orthophosphate <=> Thymine + 2-Deoxy-D-ribose 1-phosphate (R01570, EC 2.4.2.2). Catalysed by pyrimidine-nucleoside phosphorylase: DeoA.
* dTTP => dTMP. dTTP + H2O <=> dTMP + Diphosphate (R11323, EC 3.6.1.-). Catalysed by nucleoside triphosphate pyrophosphatase: Maf (PTH_0815).
* UTP => UMP. UTP + H2O <=> UMP + Diphosphate (R00662, EC 3.6.1.-). Catalysed by nucleoside triphosphate pyrophosphatase: Maf.
* UTP => dUTP. UTP + Formate <=> dUTP + CO2 + H2O (R11635, EC 1.1.98.6). Catalysed by ribonucleoside-triphosphate reductase (formate): NrdD (PTH_1842), NrdD (PTH_2154).
* CTP => CMP. CTP + H2O <=> CMP + Diphosphate (R00515, EC 3.6.1.-). Catalysed by nucleoside triphosphate pyrophosphatase: Maf.
* Cytosine <=> Cytidine. Cytidine + Orthophosphate <=> Cytosine + alpha-D-Ribose 1-phosphate (R02296, EC 2.4.2.2). Catalysed by pyrimidine-nucleoside phosphorylase: DeoA.
* CMP => Cytidine. CMP + H2O <=> Cytidine + Orthophosphate (R00511, EC 3.1.3.5). Catalysed by 5'-nucleotidase: UshA; 5'/3'-nucleotidase: SurE.
* CMP <=> CDP. ATP + CMP <=> ADP + CDP (R00512, EC 2.7.4.25). Catalysed by CMP/dCMP kinase: Cmk (PTH_1617).
* dCMP => dUMP. dCMP + H2O <=> dUMP + Ammonia (R01663, EC 3.5.4.12). Catalysed by dCMP deaminase: ComEB (PTH_2823).
* dCMP => Deoxycytidine. dCMP + H2O <=> Deoxycytidine + Orthophosphate (R01664, EC 3.1.3.5). Catalysed by 5'-nucleotidase: UshA; 5'/3'-nucleotidase: SurE.
* dCMP <=> dCDP. ATP + dCMP <=> ADP + dCDP (R01665, EC 2.7.4.25). Catalysed by CMP/dCMP kinase: Cmk.
* 2'-Deoxy-5-hydroxymethylcytidine-5'-diphosphate => 2'-Deoxy-5-hydroxymethylcytidine-5'-triphosphate. 2'-Deoxy-5-hydroxymethylcytidine-5'-diphosphate + ATP <=> 2'-Deoxy-5-hydroxymethylcytidine-5'-triphosphate + ADP (R00139, EC 2.7.4.6). Catalysed by nucleoside-diphosphate kinase: Ndk.
* Deoxycytidine => Deoxyuridine. Deoxycytidine + H2O <=> Deoxyuridine + Ammonia (R02485, EC 3.5.4.5). Catalysed by cytidine deaminase: Cdd (PTH_0894).
* Cytidine => Uridine. Cytidine + H2O <=> Uridine + Ammonia (R01878, EC 3.5.4.5). Catalysed by cytidine deaminase: Cdd.
* CTP => dCTP. CTP + Formate <=> dCTP + CO2 + H2O (R11636, EC 1.1.98.6). Catalysed by ribonucleoside-triphosphate reductase (formate): NrdD.
* 2',3'-Cyclic UMP => 3'-UMP. 2',3'-Cyclic UMP + H2O <=> 3'-UMP (R03538, EC 3.1.4.16). Catalysed by 2',3'-cyclic-nucleotide 2'-phosphodiesterase: PTH_1304.
* 3'-UMP => Uridine. 3'-UMP + H2O <=> Uridine + Orthophosphate (R01877, EC 3.1.3.6). Catalysed by 5'/3'-nucleotidase: SurE.
* 2',3'-Cyclic CMP => 3'-CMP. 2',3'-Cyclic CMP + H2O <=> 3'-CMP (R03929, EC 3.1.4.16). Catalysed by 2',3'-cyclic-nucleotide 2'-phosphodiesterase: PTH_1304.
* 3'-CMP => Cytidine. 3'-CMP + H2O <=> Cytidine + Orthophosphate (R02370, EC 3.1.3.6). Catalysed by 5'/3'-nucleotidase: SurE.

Compounds on the reference map, across all species:
UDP; DNA; RNA; CMP; CTP; L-Glutamine; UTP; Urea; beta-Alanine; UMP; Uracil; CDP; 5-Phospho-alpha-D-ribose 1-diphosphate; Carbamoyl phosphate; Thymine; Thymidine; 3-Oxopropanoate; dCMP; Orotate; Uridine; (S)-Dihydroorotate; dTDP; dTMP; dUMP; Cytosine; Malonate; 5,6-Dihydrouracil; N-Carbamoyl-L-aspartate; dCTP; dTTP; dUTP; Cytidine; Deoxyuridine; 2-Deoxy-D-ribose 1-phosphate; dCDP; Barbiturate; Deoxycytidine; 3',5'-Cyclic CMP; 3-Hydroxypropanoate; Orotidine 5'-phosphate; Pseudouridine 5'-phosphate; (R)-3-Amino-2-methylpropanoate; dUDP; 3'-UMP; Carbamate; Pseudouridine; Methylmalonate; 2',3'-Cyclic CMP; 2',3'-Cyclic UMP; 5-Methylcytosine; 3-Ureidopropionate; 5-Hydroxymethyldeoxycytidylate; 5-Methylbarbiturate; 3'-CMP; P1,P4-Bis(5'-uridyl) tetraphosphate; 2'-Deoxy-5-hydroxymethylcytidine-5'-diphosphate; 2'-Deoxy-5-hydroxymethylcytidine-5'-triphosphate; 3-Oxo-3-ureidopropanoate; (Z)-3-Ureidoacrylate peracid; (Z)-3-Peroxyaminoacrylate; Aminoacrylate; Ureidoacrylate; 3-Oxo-3-ureidoisobutyrate; (R)-5,6-Dihydrothymine; (R)-3-Ureidoisobutyrate; 3',5'-Cyclic UMP

The pathway described above: Pyrimidine metabolism - Pelotomaculum thermopropionicum
KEGG pathway pth00240
Class: Metabolism > Nucleotide metabolism

Modules complete in this genome:
* Pyrimidine ribonucleotide biosynthesis, UMP => UDP/UTP,CDP/CTP (M00052)

Related pathways:
* Pentose phosphate pathway; Arginine biosynthesis; Alanine, aspartate and glutamate metabolism; Valine, leucine and isoleucine degradation; beta-Alanine metabolism
